Organism: Shewanella denitrificans OS217. Proteins placed by automatic annotation (unreviewed entries).

Member: pyruvate, water dikinase (EC 2.7.9.2). Genes: Sden_2009 (Q12MN4)
  pyruvate + ATP + H2O = phosphoenolpyruvate + AMP + phosphate + 2 H(+) [RHEA:11364]

Pathway: gluconeogenesis (carbohydrate biosynthesis) in Shewanella denitrificans OS217.
